CTP biosynthesis via de novo pathway in Pseudomonas spelaei

Class: Pyrimidine metabolism. Proteins placed by automatic annotation (unreviewed entries).

Sub-pathway: UDP from UMP (UMPK route)
Step 1 of 1: UMP kinase (EC 2.7.4.22). Genes: pyrH (GNF76_02530, A0A6I3W6N9)
  UMP + ATP = UDP + ADP [RHEA:24400]

Sub-pathway: CTP from UDP
Step 2 of 2: CTP synthase (glutamine hydrolyzing) (EC 6.3.4.2). Genes: GNF76_02020 (A0A6I3W585)
  UTP + L-glutamine + ATP + H2O = CTP + L-glutamate + ADP + phosphate + 2 H(+) [RHEA:26426]
Step 2 of 2: CTP synthase (glutamine hydrolyzing) (EC 6.3.4.2). Genes: pyrG (GNF76_02450, A0A6I3VZ13)
  UTP + L-glutamine + ATP + H2O = CTP + L-glutamate + ADP + phosphate + 2 H(+) [RHEA:26426]
  L-glutamine + H2O = L-glutamate + NH4(+) [RHEA:15889]
  UTP + NH4(+) + ATP = CTP + ADP + phosphate + 2 H(+) [RHEA:16597]
